Isopentenyl diphosphate biosynthesis via mevalonate pathway in Pyrenophora teres f. teres 0-1

Class: Isoprenoid biosynthesis. Proteins placed by automatic annotation (unreviewed entries).

Sub-pathway: isopentenyl diphosphate from (R)-mevalonate
Step 1 of 3: mevalonate kinase (EC 2.7.1.36). Genes: PTT_08014 (E3RIW3)
  (R)-mevalonate + ATP = (R)-5-phosphomevalonate + ADP + H(+) [RHEA:17065]
Step 2 of 3: phosphomevalonate kinase (EC 2.7.4.2). Genes: PTT_13928 (E3RX45)
  (R)-5-phosphomevalonate + ATP = (R)-5-diphosphomevalonate + ADP [RHEA:16341]
Step 3 of 3: diphosphomevalonate decarboxylase (EC 4.1.1.33). Genes: PTT_07872 (E3RIJ9)
  (R)-5-diphosphomevalonate + ATP = isopentenyl diphosphate + ADP + CO2 + phosphate [RHEA:23732]

Not placed at a step:
Other members. Genes: PTT_11630 (E3RRY7)
